Lipoprotein biosynthesis (signal peptide cleavage) in Planococcus salinus

Class: Protein modification. Proteins placed by automatic annotation (unreviewed entries).

Other members. Genes: lspA (EEX84_04380, A0A3M8PAC6)
